Vancomycin resistance - Rodentibacter abscessus
KEGG pathway rabs01502
Organism: Rodentibacter abscessus (Prokaryotes > Bacteria > other Gammaproteobacteria > Rodentibacter)
Genes are placed on KEGG's reference pathway by orthology. The organism may not use every step.
Only part of this genome's gene assignments is listed here.
Class: Human Diseases > Drug resistance: antimicrobial

[Genes]
* mraY (THUN1654_09320): phospho-N-acetylmuramoyl-pentapeptide-transferase [K01000; EC 2.7.8.13]
* alr (THUN1654_08100): alanine racemase [K01775; EC 5.1.1.1]
* murF (THUN1654_09330): UDP-N-acetylmuramoyl-tripeptide--D-alanyl-D-alanine ligase [K01929; EC 6.3.2.10]
* murG (THUN1654_09290): UDP-N-acetylglucosamine--N-acetylmuramyl-(pentapeptide) pyrophosphoryl-undecaprenol N-acetylglucosamine transferase [K02563; EC 2.4.1.227]
